Glycerolipid metabolism in Trichogramma brassicae

Class: Lipid metabolism. Proteins placed by automatic annotation (unreviewed entries).

Member: retinol O-fatty-acyltransferase (EC 2.3.1.76); diacylglycerol O-acyltransferase (EC 2.3.1.20). Genes: TBRA_LOCUS8399 (A0A6H5IPH7)
  2-(9Z-octadecenoyl)-glycerol + hexadecanoyl-CoA = 1-hexadecanoyl-2-(9Z-octadecenoyl)-sn-glycerol + CoA [RHEA:38071]
  2,3-di-(9Z)-octadecenoyl-sn-glycerol + (9Z)-octadecenoyl-CoA = 1,2,3-tri-(9Z-octadecenoyl)-glycerol + CoA [RHEA:38439]
  1,3-di-(9Z-octadecenoyl)-glycerol + (9Z)-octadecenoyl-CoA = 1,2,3-tri-(9Z-octadecenoyl)-glycerol + CoA [RHEA:38435]
  1-octadecanoyl-2-(5Z,8Z,11Z,14Z-eicosatetraenoyl)-sn-glycerol + (9Z)-octadecenoyl-CoA = 1-octadecanoyl-2-(5Z,8Z,11Z,14Z)-eicosatetraenoyl-3-(9Z)-octadecenoyl-sn-glycerol + CoA [RHEA:38307]
  all-trans-retinol + hexadecanoyl-CoA = all-trans-retinyl hexadecanoate + CoA [RHEA:38175]
  1-O-(9Z-octadecenyl)-glycerol + (9Z)-octadecenoyl-CoA = 1-O-(9Z-octadecyl)-3-(9Z-octadecenoyl)-glycerol + CoA [RHEA:55340]
  1,2-di-(9Z-octadecenoyl)-sn-glycerol + hexadecanoyl-CoA = 1,2-di-(9Z)-octadecenoyl-3-hexadecanoyl-sn-glycerol + CoA [RHEA:38163]
  1,2-di-(9Z-octadecenoyl)-sn-glycerol + (9Z)-octadecenoyl-CoA = 1,2,3-tri-(9Z-octadecenoyl)-glycerol + CoA [RHEA:38219]
  1,2-di-(9Z-octadecenoyl)-glycerol + (9Z)-octadecenoate + H(+) = 1,2,3-tri-(9Z-octadecenoyl)-glycerol + H2O [RHEA:38379]
  1-O-(9Z-octadecyl)-3-(9Z-octadecenoyl)-glycerol + (9Z)-octadecenoyl-CoA = 1-O-(9Z-octadecenyl)-2,3-di-(9Z-octadecenoyl)glycerol + CoA [RHEA:55344]
  all-trans-retinol + an acyl-CoA = an all-trans-retinyl ester + CoA [RHEA:11488]
  hexadecane-1,2-diol + hexadecanoyl-CoA = 2-hydroxyhexadecyl hexadecanoate + CoA [RHEA:38171]
  2-(9Z-octadecenoyl)-glycerol + (9Z)-octadecenoyl-CoA = 1,2-di-(9Z-octadecenoyl)-sn-glycerol + CoA [RHEA:37911]
  1-(9Z-octadecenoyl)-glycerol + (9Z)-octadecenoyl-CoA = 1,2-di-(9Z-octadecenoyl)-glycerol + CoA [RHEA:37915]
  an acyl-CoA + a 1,2-diacyl-sn-glycerol = a triacyl-sn-glycerol + CoA [RHEA:10868]
  13-cis-retinol + hexadecanoyl-CoA = 13-cis-retinyl hexadecanoate + CoA [RHEA:55296]
  hexadecan-1-ol + hexadecanoyl-CoA = hexadecyl hexadecanoate + CoA [RHEA:38167]
  hexadecane-1,2-diol + 2 hexadecanoyl-CoA = 1,2-O,O-dihexadecanoyl-1,2-hexadecanediol + 2 CoA [RHEA:38211]
